Organism: Pseudomonas taeanensis MS-3. Proteins placed by automatic annotation (unreviewed entries).

Sub-pathway: D-ribose 5-phosphate from D-ribulose 5-phosphate (non-oxidative stage)
Step 1 of 1: ribose-5-phosphate isomerase (EC 5.3.1.6). Genes: rpiA (TMS3_0101775, A0A0A1YPS8)
  aldehydo-D-ribose 5-phosphate = D-ribulose 5-phosphate [RHEA:14657]

Sub-pathway: D-glyceraldehyde 3-phosphate and beta-D-fructose 6-phosphate from D-ribose 5-phosphate and D-xylulose 5-phosphate (non-oxidative stage)
Step 2 of 3: transaldolase (EC 2.2.1.2). Genes: tal (TMS3_0124445, A0A0A1YFT1)
  D-sedoheptulose 7-phosphate + D-glyceraldehyde 3-phosphate = D-erythrose 4-phosphate + beta-D-fructose 6-phosphate [RHEA:17053]

Sub-pathway: D-ribulose 5-phosphate from D-glucose 6-phosphate (oxidative stage)
Step 1 of 3: glucose-6-phosphate dehydrogenase (NADP(+)) (EC 1.1.1.49); glucose-6-phosphate dehydrogenase [NAD(P)(+)] (EC 1.1.1.363). Genes: zwf (TMS3_0117565, A0A0A1YJX2), zwf (TMS3_0103140, A0A0A1YM31)
  D-glucose 6-phosphate + NADP(+) = 6-phospho-D-glucono-1,5-lactone + NADPH + H(+) [RHEA:15841]
Step 2 of 3: 6-phosphogluconolactonase (EC 3.1.1.31). Genes: pgl (TMS3_0117560, A0A0A1YH43)
  6-phospho-D-glucono-1,5-lactone + H2O = 6-phospho-D-gluconate + H(+) [RHEA:12556]

Pathway: pentose phosphate pathway (carbohydrate degradation) in Pseudomonas taeanensis MS-3.
